A KEGG organism pathway
Organism: Nicotiana sylvestris (wood tobacco) (Eukaryotes > Plants > Eudicots > Nightshade family)
The steps and any description are KEGG's general ones. This genome's genes are matched to them by orthology.

[Reaction sequence 1]
Step 1: L-Glutamate => 4-Aminobutanoate. L-Glutamate <=> 4-Aminobutanoate + CO2 (R00261, EC 4.1.1.15). Catalysed by glutamate decarboxylase: 104213611, 104217976, 104227020, 104229813.
Step 2: 4-Aminobutanoate <=> Succinate semialdehyde. 4-Aminobutanoate + Pyruvate <=> Succinate semialdehyde + L-Alanine (R10178, EC 2.6.1.96). Catalysed by 4-aminobutyrate---pyruvate transaminase: 104236859, 104250096.
Step 3: Succinate semialdehyde => Succinate. Succinate semialdehyde + NAD+ + H2O <=> Succinate + NADH + H+ (R00713, EC 1.2.1.24). Catalysed by succinate-semialdehyde dehydrogenase, mitochondrial: 104238267.

[Further reactions]
* L-Glutamate <=> Ammonia + 2-Oxoglutarate. L-Glutamate + NAD+ + H2O <=> 2-Oxoglutarate + Ammonia + NADH + H+ (R00243, EC 1.4.1.3). Catalysed by glutamate dehydrogenase (NAD(P)+): 104210775, 104217259, 104218048, 104222367, 104246229.
* L-Glutamine + 2-Oxoglutarate => L-Glutamate. 2 L-Glutamate + NAD+ <=> L-Glutamine + 2-Oxoglutarate + NADH + H+ (R00093, EC 1.4.1.14). Catalysed by glutamate synthase (NADH): 104244568.
* L-Glutamate <=> Ammonia + 2-Oxoglutarate. L-Glutamate + NADP+ + H2O <=> 2-Oxoglutarate + Ammonia + NADPH + H+ (R00248, EC 1.4.1.3, 1.4.1.4). Catalysed by glutamate dehydrogenase (NAD(P)+): 104210775, 104217259, 104218048, 104222367, 104246229; glutamate dehydrogenase (NADP+): 104236572.
* L-Glutamate => L-Glutamine. ATP + L-Glutamate + Ammonia <=> ADP + Orthophosphate + L-Glutamine (R00253, EC 6.3.1.2). Catalysed by glutamine synthetase: 104222867, 104223804, 104234161, 104246795.
* L-Glutamine => Ammonia + L-Glutamate. L-Glutamine + H2O <=> L-Glutamate + Ammonia (R00256, EC 6.3.5.5). Catalysed by carbamoyl-phosphate synthase large subunit: 104211166; carbamoyl-phosphate synthase small subunit: 104240792.
* L-Glutamine => Carbamoyl phosphate. 2 ATP + L-Glutamine + HCO3- + H2O <=> 2 ADP + Orthophosphate + L-Glutamate + Carbamoyl phosphate (R00575, EC 6.3.5.5). Catalysed by carbamoyl-phosphate synthase large subunit: 104211166; carbamoyl-phosphate synthase small subunit: 104240792.
* 2-Oxoglutaramate => 2-Oxoglutarate. 2-Oxoglutaramate + H2O <=> 2-Oxoglutarate + Ammonia (R00269, EC 3.5.1.3). Catalysed by omega-amidase: 104211654, 104238482, 104242937.
* L-Glutamine => D-Glucosamine 6-phosphate. L-Glutamine + D-Fructose 6-phosphate <=> L-Glutamate + D-Glucosamine 6-phosphate (R00768, EC 2.6.1.16). Catalysed by glutamine---fructose-6-phosphate transaminase (isomerizing): 104210878.
* L-Glutamine => 5-Phosphoribosylamine. 5-Phosphoribosylamine + Diphosphate + L-Glutamate <=> L-Glutamine + 5-Phospho-alpha-D-ribose 1-diphosphate + H2O (R01072, EC 2.4.2.14). Catalysed by amidophosphoribosyltransferase: 104213697, 104219351.
* (S)-1-Pyrroline-5-carboxylate <=> L-Glutamate. (S)-1-Pyrroline-5-carboxylate + NAD+ + 2 H2O <=> L-Glutamate + NADH + H+ (R00707, EC 1.2.1.88). Catalysed by 1-pyrroline-5-carboxylate dehydrogenase: 104221295.
* (S)-1-Pyrroline-5-carboxylate <=> L-Glutamate. (S)-1-Pyrroline-5-carboxylate + NADP+ + 2 H2O <=> L-Glutamate + NADPH + H+ (R00708, EC 1.2.1.88). Catalysed by 1-pyrroline-5-carboxylate dehydrogenase: 104221295.
* L-Alanine <=> Pyruvate. L-Alanine + 2-Oxoglutarate <=> Pyruvate + L-Glutamate (R00258, EC 2.6.1.2). Catalysed by alanine transaminase: 104232014, 104244390; glutamate--glyoxylate aminotransferase: 104212315, 104216677.
* L-Alanine => Pyruvate. L-Alanine + Glyoxylate <=> Pyruvate + Glycine (R00369, EC 2.6.1.44). Catalysed by alanine-glyoxylate transaminase / (R)-3-amino-2-methylpropionate-pyruvate transaminase: 104228384, 104231272, 104246307; alanine-glyoxylate transaminase / serine-glyoxylate transaminase / serine-pyruvate transaminase: 104225772; glutamate--glyoxylate aminotransferase: 104212315, 104216677.
* 2-Oxosuccinamate => Oxaloacetate. 2-Oxosuccinamate + H2O <=> Oxaloacetate + Ammonia (R00348, EC 3.5.1.3). Catalysed by omega-amidase: 104211654, 104238482, 104242937.
* L-Aspartate <=> Oxaloacetate. L-Aspartate + 2-Oxoglutarate <=> Oxaloacetate + L-Glutamate (R00355, EC 2.6.1.1). Catalysed by aspartate aminotransferase, chloroplastic: 104237430; aspartate aminotransferase, cytoplasmic: 104214381, 104231374; aspartate aminotransferase, mitochondrial: 104225333, 104248685.
* L-Aspartate => Oxaloacetate. L-Aspartate + H2O + Oxygen <=> Oxaloacetate + Ammonia + Hydrogen peroxide (R00357, EC 1.4.3.16). Catalysed by L-aspartate oxidase: 104210516, 104246547.
* L-Asparagine => L-Aspartate. L-Asparagine + H2O <=> L-Aspartate + Ammonia (R00485, EC 3.5.1.1). Catalysed by L-asparaginase / beta-aspartyl-peptidase: 104224522, 104234166.
* L-Aspartate <=> L-Asparagine. ATP + L-Aspartate + L-Glutamine + H2O <=> AMP + Diphosphate + L-Asparagine + L-Glutamate (R00578, EC 6.3.5.4). Catalysed by asparagine synthase (glutamine-hydrolysing): 104211620, 104217633, 104239273.
* L-Aspartate => N6-(1,2-Dicarboxyethyl)-AMP. GTP + IMP + L-Aspartate <=> GDP + Orthophosphate + N6-(1,2-Dicarboxyethyl)-AMP (R01135, EC 6.3.4.4). Catalysed by adenylosuccinate synthase: 104233451, 104249937.
* N6-(1,2-Dicarboxyethyl)-AMP => Fumarate. N6-(1,2-Dicarboxyethyl)-AMP <=> Fumarate + AMP (R01083, EC 4.3.2.2). Catalysed by adenylosuccinate lyase: 104224591, 104235405.
* L-Aspartate => N-Carbamoyl-L-aspartate. Carbamoyl phosphate + L-Aspartate <=> Orthophosphate + N-Carbamoyl-L-aspartate (R01397, EC 2.1.3.2). Catalysed by aspartate carbamoyltransferase catalytic subunit: 104218778.
* L-Aspartate => N-(L-Arginino)succinate. ATP + L-Citrulline + L-Aspartate <=> AMP + Diphosphate + N-(L-Arginino)succinate (R01954, EC 6.3.4.5). Catalysed by argininosuccinate synthase: 104221286.
* N-(L-Arginino)succinate => Fumarate. N-(L-Arginino)succinate <=> Fumarate + L-Arginine (R01086, EC 4.3.2.1). Catalysed by argininosuccinate lyase: 104242916.

The pathway described above: Alanine, aspartate and glutamate metabolism - Nicotiana sylvestris (wood tobacco)
KEGG pathway nsy00250
Class: Metabolism > Amino acid metabolism

[Modules complete in this genome]
* GABA (gamma-Aminobutyrate) shunt (M00027)
